A KEGG organism pathway
Organism: Phascolarctobacterium faecium (Prokaryotes > Bacteria > other Bacillota > Phascolarctobacterium)
Genes are placed on KEGG's reference pathway by orthology. The organism may not use every step.

Reaction sequence 1:
Step 1: 3-Methyl-2-oxobutanoic acid + Acetyl-CoA => alpha-Isopropylmalate. alpha-Isopropylmalate + CoA <=> Acetyl-CoA + 3-Methyl-2-oxobutanoic acid + H2O (R01213, EC 2.3.3.13). Catalysed by 2-isopropylmalate synthase: leuA (PFJ30894_01116).
Step 2: alpha-Isopropylmalate <=> (2R,3S)-3-Isopropylmalate. alpha-Isopropylmalate <=> 2-Isopropylmaleate + H2O (R03968, EC 4.2.1.33). Catalysed by 3-isopropylmalate/(R)-2-methylmalate dehydratase large subunit: dmdA_1 (PFJ30894_00991), dmdA_2 (PFJ30894_01308); 3-isopropylmalate/(R)-2-methylmalate dehydratase small subunit: DmdB_1 (PFJ30894_00992), DmdB_2 (PFJ30894_01309). Then: (2R,3S)-3-Isopropylmalate <=> 2-Isopropylmaleate + H2O (R04001, EC 4.2.1.33). Catalysed by 3-isopropylmalate/(R)-2-methylmalate dehydratase large subunit: dmdA_1, dmdA_2; 3-isopropylmalate/(R)-2-methylmalate dehydratase small subunit: DmdB_1, DmdB_2.
Step 3: (2R,3S)-3-Isopropylmalate => 4-Methyl-2-oxopentanoate. (2R,3S)-3-Isopropylmalate + NAD+ <=> (2S)-2-Isopropyl-3-oxosuccinate + NADH + H+ (R04426, EC 1.1.1.85). Catalysed by 3-isopropylmalate dehydrogenase: leuB (PFJ30894_00993). Then: 4-Methyl-2-oxopentanoate + CO2 <=> (2S)-2-Isopropyl-3-oxosuccinate (R01652). Non-enzymatic.

Reaction sequence 2 (genes listed for only part of it):
Step 1: Pyruvate => (S)-2-Acetolactate. (S)-2-Acetolactate + CO2 <=> 2 Pyruvate (R00226, EC 2.2.1.6). Catalysed by acetolactate synthase I/II/III large subunit: ilvB (PFJ30894_00410), ilvG (PFJ30894_00994); acetolactate synthase I/III small subunit: ilvH (PFJ30894_00989).
Step 2: (S)-2-Acetolactate <=> 3-Hydroxy-3-methyl-2-oxobutanoic acid (R05071, EC 1.1.1.86). Catalysed by ketol-acid reductoisomerase: ilvC (PFJ30894_00990).
Step 3: 3-Hydroxy-3-methyl-2-oxobutanoic acid <=> (R)-2,3-Dihydroxy-3-methylbutanoate. (R)-2,3-Dihydroxy-3-methylbutanoate + NADP+ <=> 3-Hydroxy-3-methyl-2-oxobutanoic acid + NADPH + H+ (R04440, EC 1.1.1.86). Catalysed by ketol-acid reductoisomerase: ilvC.
Alternative to steps 2-3: (S)-2-Acetolactate => (R)-2,3-Dihydroxy-3-methylbutanoate. (R)-2,3-Dihydroxy-3-methylbutanoate + NADP+ <=> (S)-2-Acetolactate + NADPH + H+ (R04439, EC 1.1.1.86). Catalysed by ketol-acid reductoisomerase: ilvC.
Step 4: (R)-2,3-Dihydroxy-3-methylbutanoate => 3-Methyl-2-oxobutanoic acid. (R)-2,3-Dihydroxy-3-methylbutanoate <=> 3-Methyl-2-oxobutanoic acid + H2O (R04441, EC 4.2.1.9). Catalysed by dihydroxy-acid dehydratase: ilvD (PFJ30894_01352).
Step 5: 3-Methyl-2-oxobutanoic acid => L-Valine. Reaction R01214. No gene is listed for this step.
Step 6: New starting compound: 2-Oxobutanoate => (S)-2-Aceto-2-hydroxybutanoate. Pyruvate + 2-Oxobutanoate <=> (S)-2-Aceto-2-hydroxybutanoate + CO2 (R08648, EC 2.2.1.6). Catalysed by acetolactate synthase I/II/III large subunit: ilvB, ilvG; acetolactate synthase I/III small subunit: ilvH.
Step 7: (S)-2-Aceto-2-hydroxybutanoate <=> (R)-3-Hydroxy-3-methyl-2-oxopentanoate (R05069, EC 1.1.1.86). Catalysed by ketol-acid reductoisomerase: ilvC.
Step 8: (R)-3-Hydroxy-3-methyl-2-oxopentanoate <=> (R)-2,3-Dihydroxy-3-methylpentanoate. (R)-2,3-Dihydroxy-3-methylpentanoate + NADP+ <=> (R)-3-Hydroxy-3-methyl-2-oxopentanoate + NADPH + H+ (R05068, EC 1.1.1.86). Catalysed by ketol-acid reductoisomerase: ilvC.
Step 9: (R)-2,3-Dihydroxy-3-methylpentanoate => (S)-3-Methyl-2-oxopentanoic acid. (R)-2,3-Dihydroxy-3-methylpentanoate <=> (S)-3-Methyl-2-oxopentanoic acid + H2O (R05070, EC 4.2.1.9). Catalysed by dihydroxy-acid dehydratase: ilvD.
Step 10: (S)-3-Methyl-2-oxopentanoic acid => L-Isoleucine. Reaction R02199. No gene is listed for this step.

Reaction sequence 3 (genes listed for only part of it):
Step 1: Pyruvate => (R)-2-Methylmalate. Reaction R07399. No gene is listed for this step.
Step 2: (R)-2-Methylmalate => 2-Methylmaleate. (R)-2-Methylmalate <=> 2-Methylmaleate + H2O (R03896, EC 4.2.1.35). Catalysed by 3-isopropylmalate/(R)-2-methylmalate dehydratase large subunit: dmdA_1, dmdA_2; 3-isopropylmalate/(R)-2-methylmalate dehydratase small subunit: DmdB_1, DmdB_2.
Step 3: 2-Methylmaleate => D-erythro-3-Methylmalate. 2-Methylmaleate + H2O <=> D-erythro-3-Methylmalate (R03898, EC 4.2.1.35). Catalysed by 3-isopropylmalate/(R)-2-methylmalate dehydratase large subunit: dmdA_1, dmdA_2; 3-isopropylmalate/(R)-2-methylmalate dehydratase small subunit: DmdB_1, DmdB_2.
Step 4: D-erythro-3-Methylmalate => 2-Oxobutanoate. 2-Oxobutanoate + CO2 + NADH + H+ <=> D-erythro-3-Methylmalate + NAD+ (R00994, EC 1.1.1.85). Catalysed by 3-isopropylmalate dehydrogenase: leuB.

Further reactions:
L-Threonine => 2-Oxobutanoate. L-Threonine <=> 2-Oxobutanoate + Ammonia (R00996, EC 4.3.1.19). Catalysed by threonine dehydratase: tdcB (PFJ30894_00798).

This pathway is Valine, leucine and isoleucine biosynthesis - Phascolarctobacterium faecium.
KEGG pathway pfac00290
Class: Metabolism > Amino acid metabolism

Modules complete in this genome:
Leucine biosynthesis, 2-oxoisovalerate => 2-oxoisocaproate (M00432)
